Pathway: Ascorbate and aldarate metabolism - Beggiatoa leptomitoformis
KEGG pathway blep00053
Organism: Beggiatoa leptomitoformis (Prokaryotes > Bacteria > other Gammaproteobacteria > Beggiatoa)
Projected from a reference pathway through KEGG orthologs, so not all of it need apply to this organism.
Class: Metabolism > Carbohydrate metabolism

[UDP-GlcA/GalA biosynthesis, UDP-Glc => UDP-GlcA => UDP-GalA (module M00999, complete in this genome)]
1) UDP-glucose => UDP-glucuronate. UDP-glucose + H2O + 2 NAD+ <=> UDP-glucuronate + 2 NADH + 2 H+ (R00286, EC 1.1.1.22). Catalysed by UDPglucose 6-dehydrogenase: AL038_00350.
2) UDP-glucuronate <=> UDP-D-galacturonate (R01385, EC 5.1.3.6). Catalysed by UDP-glucuronate 4-epimerase: AL038_07220.

[Further reactions]
GDP-mannose <=> GDP-L-galactose (R00889, EC 5.1.3.18). Catalysed by GDP-D-mannose 3', 5'-epimerase: AL038_05740.
GDP-mannose <=> GDP-L-gulose (R07672, EC 5.1.3.18). Catalysed by GDP-D-mannose 3', 5'-epimerase: AL038_05740.
GDP-L-gulose <=> GDP-L-galactose (R07673, EC 5.1.3.-). Catalysed by GDP-D-mannose 3', 5'-epimerase: AL038_05740.

[Modules complete in this genome]
UDP-GlcA/GalA biosynthesis, UDP-Glc => UDP-GlcA => UDP-GalA (M00999)
